# RNA processing > pre-mRNA splicing > spliceosome-associated non-snRNP MOS4-associated complex (MAC) > associated components > component SYF2

Organism: Calamus simplicifolius
Source: MapMan bin assignment (PLAZA 5.0)

Genes assigned to this bin (1):
- CALSI_Maker00013677

Identifier: 16.2.5.2.7
Parent bin: RNA processing > pre-mRNA splicing > spliceosome-associated non-snRNP MOS4-associated complex (MAC) > associated components
